L-valine biosynthesis in Musicola paradisiaca Ech703

Class: Amino-acid biosynthesis. Proteins placed by automatic annotation (unreviewed entries).

Sub-pathway: L-valine from pyruvate
Step 1 of 4: acetolactate synthase (EC 2.2.1.6). Genes: Dd703_3776 (C6C593), Dd703_0619 (C6C9H9), Dd703_0620 (C6C9I0), Dd703_0634 (C6C9J4), Dd703_0635 (C6C9J5)
  2 pyruvate + H(+) = (2S)-2-acetolactate + CO2 [RHEA:25249]
Step 2 of 4: ketol-acid reductoisomerase (NADP(+)) (EC 1.1.1.86); ketol-acid reductoisomerase [NAD(P)(+)] (EC 1.1.1.383). Genes: ilvC (Dd703_3768, C6C4W5)
  (2R)-2,3-dihydroxy-3-methylbutanoate + NADP(+) = (2S)-2-acetolactate + NADPH + H(+) [RHEA:22068]
  (2R,3R)-2,3-dihydroxy-3-methylpentanoate + NADP(+) = (S)-2-ethyl-2-hydroxy-3-oxobutanoate + NADPH + H(+) [RHEA:13493]
Step 3 of 4: dihydroxy-acid dehydratase (EC 4.2.1.9). Genes: ilvD (Dd703_3773, C6C590)
  (2R,3R)-2,3-dihydroxy-3-methylpentanoate = (S)-3-methyl-2-oxopentanoate + H2O [RHEA:27694]
  (2R)-2,3-dihydroxy-3-methylbutanoate = 3-methyl-2-oxobutanoate + H2O [RHEA:24809]
Step 4 of 4: branched-chain-amino-acid transaminase (EC 2.6.1.42). Genes: ilvE (Dd703_3774, C6C591)
  L-isoleucine + 2-oxoglutarate = (S)-3-methyl-2-oxopentanoate + L-glutamate [RHEA:24801]
  L-leucine + 2-oxoglutarate = 4-methyl-2-oxopentanoate + L-glutamate [RHEA:18321]
  L-valine + 2-oxoglutarate = 3-methyl-2-oxobutanoate + L-glutamate [RHEA:24813]
